# Valine, leucine and isoleucine biosynthesis - Venatoribacter cucullus
KEGG pathway vcw00290
Organism: Venatoribacter cucullus (Prokaryotes > Bacteria > other Gammaproteobacteria > Venatoribacter)
The steps and any description are KEGG's general ones. This genome's genes are matched to them by orthology.
Class: Metabolism > Amino acid metabolism

Valine/isoleucine biosynthesis, pyruvate => valine / 2-oxobutanoate => isoleucine (module M00019, complete in this genome)
(1) Pyruvate => (S)-2-Acetolactate. (S)-2-Acetolactate + CO2 <=> 2 Pyruvate (R00226, EC 2.2.1.6). Catalysed by acetolactate synthase I/II/III large subunit: GJQ55_02505, GJQ55_03120; acetolactate synthase I/III small subunit: ilvN (GJQ55_02510).
(2) (S)-2-Acetolactate <=> 3-Hydroxy-3-methyl-2-oxobutanoic acid (R05071, EC 1.1.1.86). Catalysed by ketol-acid reductoisomerase: ilvC (GJQ55_11435).
(3) 3-Hydroxy-3-methyl-2-oxobutanoic acid <=> (R)-2,3-Dihydroxy-3-methylbutanoate. (R)-2,3-Dihydroxy-3-methylbutanoate + NADP+ <=> 3-Hydroxy-3-methyl-2-oxobutanoic acid + NADPH + H+ (R04440, EC 1.1.1.86). Catalysed by ketol-acid reductoisomerase: ilvC.
  Alternative to steps 2-3: (S)-2-Acetolactate => (R)-2,3-Dihydroxy-3-methylbutanoate. (R)-2,3-Dihydroxy-3-methylbutanoate + NADP+ <=> (S)-2-Acetolactate + NADPH + H+ (R04439, EC 1.1.1.86). Catalysed by ketol-acid reductoisomerase: ilvC.
(4) (R)-2,3-Dihydroxy-3-methylbutanoate => 3-Methyl-2-oxobutanoic acid. (R)-2,3-Dihydroxy-3-methylbutanoate <=> 3-Methyl-2-oxobutanoic acid + H2O (R04441, EC 4.2.1.9). Catalysed by dihydroxy-acid dehydratase: ilvD (GJQ55_11395).
(5) 3-Methyl-2-oxobutanoic acid => L-Valine. L-Valine + 2-Oxoglutarate <=> 3-Methyl-2-oxobutanoic acid + L-Glutamate (R01214, EC 2.6.1.42). Catalysed by branched-chain amino acid aminotransferase: GJQ55_12050.
(6) New starting compound: 2-Oxobutanoate => (S)-2-Aceto-2-hydroxybutanoate. Pyruvate + 2-Oxobutanoate <=> (S)-2-Aceto-2-hydroxybutanoate + CO2 (R08648, EC 2.2.1.6). Catalysed by acetolactate synthase I/II/III large subunit: GJQ55_02505, GJQ55_03120; acetolactate synthase I/III small subunit: ilvN.
(7) (S)-2-Aceto-2-hydroxybutanoate <=> (R)-3-Hydroxy-3-methyl-2-oxopentanoate (R05069, EC 1.1.1.86). Catalysed by ketol-acid reductoisomerase: ilvC.
(8) (R)-3-Hydroxy-3-methyl-2-oxopentanoate <=> (R)-2,3-Dihydroxy-3-methylpentanoate. (R)-2,3-Dihydroxy-3-methylpentanoate + NADP+ <=> (R)-3-Hydroxy-3-methyl-2-oxopentanoate + NADPH + H+ (R05068, EC 1.1.1.86). Catalysed by ketol-acid reductoisomerase: ilvC.
(9) (R)-2,3-Dihydroxy-3-methylpentanoate => (S)-3-Methyl-2-oxopentanoic acid. (R)-2,3-Dihydroxy-3-methylpentanoate <=> (S)-3-Methyl-2-oxopentanoic acid + H2O (R05070, EC 4.2.1.9). Catalysed by dihydroxy-acid dehydratase: ilvD.
(10) (S)-3-Methyl-2-oxopentanoic acid => L-Isoleucine. L-Isoleucine + 2-Oxoglutarate <=> (S)-3-Methyl-2-oxopentanoic acid + L-Glutamate (R02199, EC 2.6.1.42). Catalysed by branched-chain amino acid aminotransferase: GJQ55_12050.

Leucine biosynthesis, 2-oxoisovalerate => 2-oxoisocaproate (module M00432, complete in this genome)
(1) 3-Methyl-2-oxobutanoic acid + Acetyl-CoA => alpha-Isopropylmalate. alpha-Isopropylmalate + CoA <=> Acetyl-CoA + 3-Methyl-2-oxobutanoic acid + H2O (R01213, EC 2.3.3.13). Catalysed by 2-isopropylmalate synthase: GJQ55_09930, GJQ55_11340.
(2) alpha-Isopropylmalate <=> (2R,3S)-3-Isopropylmalate. alpha-Isopropylmalate <=> 2-Isopropylmaleate + H2O (R03968, EC 4.2.1.33). Catalysed by 3-isopropylmalate/(R)-2-methylmalate dehydratase large subunit: leuC (GJQ55_07175); 3-isopropylmalate/(R)-2-methylmalate dehydratase small subunit: leuD (GJQ55_07170). Then: (2R,3S)-3-Isopropylmalate <=> 2-Isopropylmaleate + H2O (R04001, EC 4.2.1.33). Catalysed by 3-isopropylmalate/(R)-2-methylmalate dehydratase large subunit: leuC; 3-isopropylmalate/(R)-2-methylmalate dehydratase small subunit: leuD.
(3) (2R,3S)-3-Isopropylmalate => 4-Methyl-2-oxopentanoate. (2R,3S)-3-Isopropylmalate + NAD+ <=> (2S)-2-Isopropyl-3-oxosuccinate + NADH + H+ (R04426, EC 1.1.1.85). Catalysed by 3-isopropylmalate dehydrogenase: leuB (GJQ55_07165). Then: 4-Methyl-2-oxopentanoate + CO2 <=> (2S)-2-Isopropyl-3-oxosuccinate (R01652). Non-enzymatic.

Isoleucine biosynthesis, pyruvate => 2-oxobutanoate (module M00535, partly present)
(1) Pyruvate => (R)-2-Methylmalate. Reaction R07399. No gene is listed for this step.
(2) (R)-2-Methylmalate => 2-Methylmaleate. (R)-2-Methylmalate <=> 2-Methylmaleate + H2O (R03896, EC 4.2.1.35). Catalysed by 3-isopropylmalate/(R)-2-methylmalate dehydratase large subunit: leuC; 3-isopropylmalate/(R)-2-methylmalate dehydratase small subunit: leuD.
(3) 2-Methylmaleate => D-erythro-3-Methylmalate. 2-Methylmaleate + H2O <=> D-erythro-3-Methylmalate (R03898, EC 4.2.1.35). Catalysed by 3-isopropylmalate/(R)-2-methylmalate dehydratase large subunit: leuC; 3-isopropylmalate/(R)-2-methylmalate dehydratase small subunit: leuD.
(4) D-erythro-3-Methylmalate => 2-Oxobutanoate. 2-Oxobutanoate + CO2 + NADH + H+ <=> D-erythro-3-Methylmalate + NAD+ (R00994, EC 1.1.1.85). Catalysed by 3-isopropylmalate dehydrogenase: leuB.

Further reactions
  L-Threonine => 2-Oxobutanoate. L-Threonine <=> 2-Oxobutanoate + Ammonia (R00996, EC 4.3.1.19). Catalysed by threonine dehydratase: ilvA (GJQ55_00675).
  3-Methyl-2-oxobutanoic acid <=> L-Valine. L-Valine + Pyruvate <=> 3-Methyl-2-oxobutanoic acid + L-Alanine (R01215, EC 2.6.1.66). Catalysed by alanine-synthesizing transaminase: GJQ55_07335.
  L-Leucine <=> 4-Methyl-2-oxopentanoate. L-Leucine + 2-Oxoglutarate <=> 4-Methyl-2-oxopentanoate + L-Glutamate (R01090, EC 2.6.1.42). Catalysed by branched-chain amino acid aminotransferase: GJQ55_12050.

Compounds on the reference map, across all species
Pyruvate; Acetyl-CoA; 2-Oxobutanoate; L-Leucine; 3-Methyl-2-oxobutanoic acid; L-Valine; L-Threonine; 4-Methyl-2-oxopentanoate; L-Isoleucine; (S)-3-Methyl-2-oxopentanoic acid; 2-Methylmaleate; alpha-Isopropylmalate; (R)-2-Methylmalate; 2-Isopropylmaleate; 3-Hydroxy-3-methyl-2-oxobutanoic acid; (2S)-2-Isopropyl-3-oxosuccinate; (R)-2,3-Dihydroxy-3-methylbutanoate; (2R,3S)-3-Isopropylmalate; (S)-2-Aceto-2-hydroxybutanoate; (R)-2,3-Dihydroxy-3-methylpentanoate; (S)-2-Acetolactate; D-erythro-3-Methylmalate; (R)-3-Hydroxy-3-methyl-2-oxopentanoate

Modules complete in this genome
  Valine/isoleucine biosynthesis, pyruvate => valine / 2-oxobutanoate => isoleucine (M00019)
  Isoleucine biosynthesis, threonine => 2-oxobutanoate => isoleucine (M00570)
  Leucine biosynthesis, 2-oxoisovalerate => 2-oxoisocaproate (M00432)

Related pathways
  Glycine, serine and threonine metabolism; Valine, leucine and isoleucine degradation; Pyruvate metabolism
